XMP biosynthesis via de novo pathway in Acanthaster planci

Class: Purine metabolism. Proteins placed by automatic annotation (unreviewed entries).

Sub-pathway: XMP from IMP
Step 1 of 1: IMP dehydrogenase (EC 1.1.1.205). Genes: LOC110988869 (A0A8B7ZTS3)
  IMP + NAD(+) + H2O = XMP + NADH + H(+) [RHEA:11708]
